# DNA damage response > nonhomologous end-joining (NHEJ) repair

Organism: Miscanthus sinensis
Source: MapMan bin assignment (PLAZA 5.0)

DNA damage response > nonhomologous end-joining (NHEJ) repair > Ku70-Ku80 helicase complex (4):
Misin01G000300, Misin04G006500, Misin04G059600, Misin16G027100

DNA damage response > nonhomologous end-joining (NHEJ) repair > KU-helicase-associated DNA exonuclease (WEX) (2):
- Misin11G007900
- Misin12G015300

DNA damage response > nonhomologous end-joining (NHEJ) repair > LIG4-XRCC4 ligase complex (4):
MisinT479300, MisinT479200, Misin01G079800, Misin02G074500

DNA damage response > nonhomologous end-joining (NHEJ) repair > protein ADP-ribosyltransferase (PARP3) (2):
Misin07G351600, Misin08G153200

DNA damage response > nonhomologous end-joining (NHEJ) repair > DNA ligase (LIG6) (1):
Misin06G224100

Identifier: 14.4
Parent bin: DNA damage response
Child terms with annotated genes: DNA damage response > nonhomologous end-joining (NHEJ) repair > Ku70-Ku80 helicase complex (4); DNA damage response > nonhomologous end-joining (NHEJ) repair > KU-helicase-associated DNA exonuclease (WEX) (2); DNA damage response > nonhomologous end-joining (NHEJ) repair > LIG4-XRCC4 ligase complex (4); DNA damage response > nonhomologous end-joining (NHEJ) repair > protein ADP-ribosyltransferase (PARP3) (2); DNA damage response > nonhomologous end-joining (NHEJ) repair > DNA ligase (LIG6) (1)
